PLXNA1_TREM2
Organism: Danio rerio

Ligands in cell-cell communication lists:
sema6dl: listed by CellChatDB; SEMA6 signalling; cell-cell contact; PMID 22325954